EMBL GEMs Xiangella phaseoli CGMCC 4 7038, a genome-scale metabolic model of Xiangella phaseoli CGMCC 4 7038: subsystems with one or two reactions
The model file names no subsystems; reactions are grouped by the subsystem or pathway that their identifiers have in BiGG, VMH, KEGG or MetaCyc, so a group may be only a fragment of its pathway.

Glycolysis
1. Dehydrogluconokinase, EC 2.7.1.13
   ATP + 2 H+ + 2-Dehydro-D-gluconate => ADP + 6-Phospho-2-dehydro-D-gluconate  (cytosol)
   Genes: WP_092379451.1
2. Phosphogluconate 2 dehydrogenase, EC 1.1.1.43
   NADPH + 6-Phospho-2-dehydro-D-gluconate <=> 6-Phospho-D-gluconate + 2 H+ + NADP+  (cytosol)
   Genes: WP_092377153.1

Benzoate degradation
1. 3-oxoadipyl-CoA thiolase, EC 2.3.1.174
   CoA + 3-Oxoadipyl-CoA => Acetyl-CoA + Succinyl-CoA  (cytosol)
   Genes: WP_092373682.1 or WP_092380320.1 or WP_092380700.1

Aminosugars metabolism
1. Phosphoacetylglucosamine mutase, EC 5.4.2.3
   N-Acetyl-D-glucosamine 6-phosphate <=> N-Acetyl-D-glucosamine 1-phosphate  (cytosol)
   Genes: WP_092378523.1

Nucleotides
1. Adenylate kinase (d form)
   DAMP + DATP <=> 2 DADP  (cytosol)
   Genes: WP_092378624.1
2. Sulfate adenylyltransferase, EC 2.7.7.4
   ATP + H+ + Sulfate => Adenosine 5'-phosphosulfate + Diphosphate  (cytosol)
   Genes: WP_092380585.1 and WP_092380586.1

Purine synthesis
1. Adenosine kinase
   Adenosine + GTP => AMP + GDP + H+  (cytosol)
   Genes: WP_092382303.1
2. Adenosine kinase
   Adenosine + DGTP => AMP + DGDP + H+  (cytosol)
   Genes: WP_092382303.1

Thiamine metabolism
1. 4 amino 5 hydroxymethyl 2 methylpyrimidine synthetase
   5-amino-1-(5-phospho-D-ribosyl)imidazole + 2 H+ => 4-Amino-5-hydroxymethyl-2-methylpyrimidine + Glycolaldehyde + Phosphate  (cytosol)
   Genes: WP_092378586.1

Coenzymes and prosthetic groups
1. 4 amino 5 hydroxymethyl 2 methylpyrimidine synthetase
   5-amino-1-(5-phospho-D-ribosyl)imidazole + H2O => 4-Amino-5-hydroxymethyl-2-methylpyrimidine + Glycolaldehyde + 0.5 O2 + Phosphate  (cytosol)
   Genes: WP_092378586.1

IMP Biosynthesis
1. Phosphoribosylaminoimidazole carboxylase, EC 4.1.1.21
   5-amino-1-(5-phospho-D-ribosyl)imidazole + CO2 <=> 5-amino-1-(5-phospho-D-ribosyl)imidazole-4-carboxylate + H+  (cytosol)
   Genes: (WP_092380723.1 and WP_092380724.1) or (WP_092380723.1 and WP_092380851.1)

Glycerolipid metabolism
1. Alcohol dehydrogenase  glycerol  NADP, EC 1.1.1.72
   D-Glyceraldehyde + H+ + NADPH => Glycerol + NADP+  (cytosol)
   Genes: WP_092374763.1 or WP_092379866.1
2. D-Glyceraldehyde dehydrogenase, EC 1.2.1.3
   D-Glyceraldehyde + H2O + NAD+ => (R)-Glycerate + 2 H+ + NADH  (cytosol)
   Genes: WP_092380619.1

Ubiquinone Biosynthesis
1. S-adenosylmethione:2-demthylmenaquinone methyltransferase (menaquinone 8)
   2-Demethylmenaquinone 8 + S-Adenosyl-L-methionine + H+ => S-Adenosyl-L-homocysteine + Menaquinol 8  (cytosol)
   Genes: WP_092381062.1

Glycine, serine and threonine metabolism
1. Betaine-aldehyde dehydrogenase, EC 1.2.1.8
   Betaine aldehyde + H2O + NAD+ => Glycine betaine + 2 H+ + NADH  (cytosol)
   Genes: WP_092374051.1 or WP_092376199.1 or WP_092379728.1 or WP_092381595.1
2. Glycine-cleavage complex, EC 1.4.4.2
   Glycine + H+ + Lipoylprotein => CO2 + S Aminomethyldihydrolipoylprotein  (cytosol)
   Genes: WP_092375691.1

Alternate Carbon and Nitrogen source, Amines and Polyamines Metabolism
1. Betaine-aldehyde dehydrogenase, EC 1.2.1.8
   Betaine aldehyde + H2O + NADP+ => Glycine betaine + 2 H+ + NADPH  (cytosol)
   Genes: WP_092374051.1 or WP_092376199.1 or WP_092379728.1 or WP_092381595.1

Other Amino Acid Metabolism
1. Choline dehydrogenase, EC 1.1.1.1
   Choline + NAD+ => Betaine aldehyde + H+ + NADH  (cytosol)

Methanogenesis
1. CODH2r
   H2O + 2 Ferredoxin (oxidized) 2[4Fe-4S] + Carbon monoxide => CO2 + 2 H+ + 2 Ferredoxin (reduced) 2[4Fe-4S]  (cytosol)
   Genes: WP_092376832.1 and WP_092376835.1 and WP_092376837.1

Folate biosynthesis
1. Dihydroneopterin aldolase
   Dihydroneopterin => Glycolaldehyde + 2 Amino 4 hydroxy 6 hydroxymethyl 7 8 dihydropteridine  (cytosol)

UTP/CTP de novo Synthesis
1. DHORD3, EC 1.3.3.1
   (S)-Dihydroorotate + Menaquinone 6 <=> Orotate + Menaquinol 6  (cytosol)
   Genes: WP_092374977.1

Riboflavin metabolism
1. GTP cyclohydrolase II
   GTP + 3 H2O => Formate + 2 H+ + Diphosphate + 2 5 Diamino 6 hydroxy 4 5 phosphoribosylamino pyrimidine  (cytosol)
   Genes: WP_092375026.1 or WP_092375986.1
2. Diaminohydroxyphosphoribosylaminopyrimidine deaminase
   H+ + H2O + 2 5 Diamino 6 hydroxy 4 5 phosphoribosylamino pyrimidine => 5-Amino-6-(5'-phosphoribosylamino)uracil + Ammonium  (cytosol)
   Genes: WP_092375017.1

Respiratory chain
1. FRDO, EC 1.18.1.2
   NADP+ + Reduced ferredoxin <=> H+ + NADPH + Oxidized ferredoxin  (cytosol)
   Genes: WP_092380502.1 and WP_092380504.1

One carbon pool by folate
1. Glycine cleavage complex, EC 2.1.2.10
   5,6,7,8-Tetrahydrofolate + S Aminomethyldihydrolipoylprotein => 5,10-Methylenetetrahydrofolate + Ammonium + Dihydrolipolprotein  (cytosol)
   Genes: WP_092382287.1

Glucan Metabolism
1. Glucan hydrolysis by beta-1,4- and beta-1,3 glucosidase
   3 H2O + Beta-1,3/1,4-glucan (Barley, n=4, Glc beta1->3,4 Glc) => 4 D-Glucose  (cytosol)
   Genes: WP_092373357.1 or WP_092380188.1
2. Glucan hydrolysis by beta-1,4- and beta-1,3 glucosidase
   5 H2O + Beta-1,3/1,4-glucan (Barley, n=6, Glc beta1->3,4 Glc) => 6 D-Glucose  (cytosol)
   Genes: WP_092373357.1 or WP_092380188.1

Calvin cycle/Pentose phosphate pathway
1. Glyoxalase I; Ni-dependent, EC 4.4.1.5
   (R)-S-Lactoylglutathione <=> Reduced glutathione + Methylglyoxal  (cytosol)
   Genes: WP_092374162.1

Glutathione metabolism
1. Glutathione peridoxase, EC 1.11.1.9
   2 Reduced glutathione + Hydrogen peroxide => Oxidized glutathione + 2 H2O  (cytosol)
   Genes: WP_092382341.1

Putative Transporters
1. 3-hydroxycinnamic acid transport via proton symport, reversible
   3-hydroxycinnamic acid [extracellular space] + H+ [extracellular space] <=> 3-hydroxycinnamic acid [cytosol] + H+ [cytosol]
   Genes: WP_092377762.1
2. 3-(3-hydroxyphenyl)propionate transport via proton symport, reversible
   3-(3-hydroxy-phenyl)propionate [extracellular space] + H+ [extracellular space] <=> 3-(3-hydroxy-phenyl)propionate [cytosol] + H+ [cytosol]
   Genes: WP_092377762.1

Terpenoid backbone biosynthesis
1. Hydroxymethylglutaryl-CoA lyase, EC 4.1.3.4
   Hydroxymethylglutaryl CoA => Acetoacetate + Acetyl-CoA  (cytosol)
   Genes: WP_092381385.1

Channel-type facilitator
1. Potassium transport out via proton antiport
   Potassium [cytosol] + H+ [extracellular space] => H+ [cytosol] + Potassium [extracellular space]
   Genes: WP_092373781.1 or WP_092373785.1 or WP_092373791.1 or WP_092376046.1 or WP_092381446.1
2. Nitrite transport, extracellular
   Nitrite [cytosol] => Nitrite [extracellular space]
   Genes: WP_092378532.1

Laminarine Metabolism
1. Laminaribiase
   H2O + Laminaribiose => 2 D-Glucose  (cytosol)
   Genes: WP_092380188.1
2. Laminarinase (extracellular)
   14 H2O + Laminarin (n=30 repeat units, beta -1,3 glc) => 15 Laminaribiose  (extracellular space)
   Genes: WP_092373357.1

Fructose and mannose metabolism
1. Mannose 1 phosphate guanylyltransferase, EC 2.7.7.13
   GTP + H+ + D-Mannose 1-phosphate => GDP-D-mannose + Diphosphate  (cytosol)
   Genes: WP_092381264.1 or WP_092382432.1
2. D sorbitol dehydrogenase  D fructose producing, EC 1.1.1.15
   NAD+ + D-Sorbitol => D-Fructose + H+ + NADH  (cytosol)

Photosynthesis
1. Mehler reaction, EC 1.6.3.2
   H+ + NADPH + 0.5 O2 => H2O + NADP+  (cytosol)
   Genes: WP_092381609.1

Inositol phosphate metabolism
1. Myo Inositol 1 phosphate synthase, EC 5.5.1.4
   D-Glucose 6-phosphate => 1D-myo-Inositol 1-phosphate  (cytosol)
   Genes: WP_092374186.1 or WP_092381333.1

1 2 Propanediol Catabolism
1. Methylmalonate-semialdehyde dehydrogenase (propanol), EC 1.2.1.87
   CoA + NAD+ + Propanal <=> H+ + NADH + Propanoyl-CoA  (cytosol)
   Genes: WP_092382945.1

Inositol Metabolism
1. Methylmalonate-semialdehyde dehydrogenase (malonic semialdehyde), EC 1.2.1.27
   CoA + Malonate semialdehyde + NAD+ => Acetyl-CoA + CO2 + NADH  (cytosol)
   Genes: WP_092382945.1

Sugar Metabolism
1. MOTS
   Maltoheptaose => Maltooligosyltrehalose  (cytosol)
   Genes: WP_092379973.1
2. MOTH
   H2O + Maltooligosyltrehalose => Maltopentaose + Trehalose  (cytosol)
   Genes: WP_092379971.1

NAD Metabolism
1. Nicotinate-mononucleotide adenylyltransferase, EC 6.3.5.1
   ATP + Deamino-NAD+ + L-Glutamine + H2O => AMP + L-Glutamate + H+ + NAD+ + Diphosphate  (cytosol)
   Genes: WP_092381847.1
2. Purine nucleoside phosphorylase, EC 2.4.2.1
   Phosphate + N Ribosylnicotinamide C11H15N2O5 <=> H+ + Nicotinamide + Alpha-D-Ribose 1-phosphate  (cytosol)
   Genes: WP_092382700.1

Nicotinate and nicotinamide metabolism
1. NAPRTase, EC 2.4.2.11
   H+ + Nicotinate + 5-Phospho-alpha-D-ribose 1-diphosphate => Nicotinate D-ribonucleotide + Diphosphate  (cytosol)
   Genes: WP_092382200.1

Purine metabolism
1. Nucleoside diphosphate kinase  ATPIDP, EC 2.7.4.6
   ATP + IDP => ADP + ITP  (cytosol)
   Genes: WP_092382034.1

Other
1. Ammomnium proton dissociation
   H+ + Ammonia <=> Ammonium  (cytosol)
   Genes: none (spontaneous)

Biomass and maintenance functions
1. Nucleoside-triphosphatase (ATP), EC 3.6.4.9
   ATP + H2O => ADP + H+ + Phosphate  (cytosol)
   Genes: WP_092378149.1 or WP_092379828.1 or WP_092381440.1 or WP_092382530.1
2. ATP maintenance requirement, EC 3.6.1.15, 3.6.1.3, 3.6.1.5
   ATP + H2O => ADP + H+ + Phosphate  (cytosol)
   Genes: none (spontaneous)

Photorespiration/Glyoxylate Degredation
1. Oxalate decarboxylase, EC 4.1.1.2
   H+ + Oxalate => CO2 + Formate  (cytosol)
   Genes: WP_092377283.1 or WP_092382296.1

Gluconeogenesis
1. Pyruvate dehydrogenase (lipoamide), EC 1.2.4.1
   H+ + Pyruvate + Lipoamide => CO2 + S-Acetyldihydrolipoamide  (cytosol)
   Genes: WP_092375239.1 or (WP_092380100.1 and WP_092381436.1)
2. Pyruvate dehydrogenase (dihydrolipoamide) reversible, EC 2.3.1.12
   CoA + S-Acetyldihydrolipoamide <=> Acetyl-CoA + Dihydrolipoamide  (cytosol)

Respiration
1. Polyphosphate kinase
   ATP + Diphosphate => ADP + Inorganic triphosphate  (cytosol)
   Genes: WP_092373527.1 or WP_092382753.1
2. Polyphosphate kinase
   ATP + Phosphate => ADP + Diphosphate  (cytosol)
   Genes: WP_092382753.1

CoA Biosynthesis
1. 4'-Phosphopantothenate:L-cysteine ligase, EC 6.3.2.5
   D-4'-Phosphopantothenate + ATP + L-Cysteine => N-((R)-4-Phosphopantothenoyl)-L-cysteine + AMP + H+ + Diphosphate  (cytosol)
   Genes: WP_092374989.1

Nucleotides and nucleic acids
1. Phosphoribosylformylglycinamidine synthase, EC 6.3.5.3
   ATP + N2-Formyl-N1-(5-phospho-D-ribosyl)glycinamide + L-Glutamine + H2O => ADP + 2-(Formamido)-N1-(5-phospho-D-ribosyl)acetamidine + L-Glutamate + 2 H+ + Phosphate  (cytosol)

Vitamin B6 metabolism
1. Pyridoxine oxidase, EC 1.4.3.5
   O2 + Pyridoxine => Hydrogen peroxide + Pyridoxal  (cytosol)
   Genes: WP_092380934.1

Pyridoxine Metabolism
1. Pyridoxal oxidase, EC 1.4.3.5
   2 Hydrogen peroxide + Pyridoxamine => 2 H2O + Ammonium + 0.5 O2 + Pyridoxal  (cytosol)
   Genes: WP_092380934.1

ATP-driven transport
1. Raffinose transport via ABC system (import)
   ATP [cytosol] + H2O [cytosol] + Raffinose [extracellular space] => ADP [cytosol] + H+ [cytosol] + Phosphate [cytosol] + Raffinose [cytosol]
   Genes: WP_092377163.1 and WP_092380594.1 and WP_092380595.1
2. L-threonine transport via ABC system
   ATP [cytosol] + H2O [cytosol] + L-Threonine [extracellular space] => ADP [cytosol] + H+ [cytosol] + Phosphate [cytosol] + L-Threonine [cytosol]
   Genes: (WP_092376294.1 and WP_092376297.1 and WP_092381291.1 and WP_092382555.1 and WP_092382556.1) or (WP_092376301.1 and WP_092378834.1 and WP_092379739.1 and WP_092382557.1 and WP_092382559.1)

Raffinose Metabolism
1. Raffinose hydrolyzing enzyme, EC 3.2.1.26
   H2O + Raffinose => D-Fructose + Melibiose  (cytosol)
   Genes: WP_092376414.1

Secondary transporters
1. D sorbitol transport in via proton symport
   H+ [extracellular space] + D-Sorbitol [extracellular space] => H+ [cytosol] + D-Sorbitol [cytosol]
   Genes: WP_092378775.1

Cofactor Metabolism
1. SHCHF2
   Fe2+ + Sirohydrochlorin 2 => 2 H+ + Siroheme  (cytosol)
   Genes: WP_092377618.1

Glycogen and sucrose metabolism
1. Sucrose phosphate synthase, EC 2.4.1.14
   D-Fructose 6-phosphate + UDPglucose => H+ + Sucrose 6-phosphate + UDP  (cytosol)
   Genes: WP_092382221.1
2. Sucrose-phosphate phosphatase, EC 3.1.3.24
   H2O + Sucrose 6-phosphate => Phosphate + Sucrose  (cytosol)
   Genes: WP_092383157.1

Oxidoreduction of electron transfer metabolites
1. Succinyl-coA reductase (NADPH), EC 1.2.1.76
   H+ + NADPH + Succinyl-CoA <=> CoA + NADP+ + Succinic semialdehyde  (cytosol)
   Genes: WP_092383682.1

Lipopolysaccharide biosynthesis
1. DTDP-4-dehydrorhamnose reductase, EC 1.1.1.133
   DTDP-L-rhamnose + NADP+ <=> DTDP-4-dehydro-6-deoxy-L-mannose + H+ + NADPH  (cytosol)
   Genes: WP_092374899.1

Cofactor and Prosthetic Group Metabolism
1. Hydrogen peroxide reductase (thioredoxin), EC 1.11.1.16
   Hydrogen peroxide + Reduced thioredoxin => 2 H2O + Oxidized thioredoxin  (cytosol)
   Genes: (WP_092380818.1 and WP_092382227.1) or (WP_092381342.1 and WP_092382227.1)

Tryptophan metabolism
1. Tryptophan transaminase, EC 2.6.1.27
   2-Oxoglutarate + L-Tryptophan <=> L-Glutamate + Indolepyruvate  (cytosol)
   Genes: WP_092376442.1 or WP_092376900.1 or WP_092381345.1 or WP_092381592.1

Aminosugar metabolism
1. UDP-N-acetyl-D-glucosamine 2-epimerase (Hydrolysis), EC 5.1.3.7
   H2O + UDP-N-acetyl-D-glucosamine => N-Acetyl-D-mannosamine + H+ + UDP  (cytosol)
   Genes: WP_092374535.1